Putative Transporters in Marivita hallyeonensis DSM 29431
Subsystem of EMBL GEMs Marivita hallyeonensis DSM 29431, a genome-scale metabolic model of Marivita hallyeonensis DSM 29431. It holds 3 reactions.
The model file names no subsystems; reactions are grouped by the subsystem or pathway that their identifiers have in BiGG, VMH, KEGG or MetaCyc, so a group may be only a fragment of its pathway.

1. D-galactarte transport via proton symport, reversible
   D-Galactarate [extracellular space] + H+ [extracellular space] <-> D-Galactarate [cytosol] + H+ [cytosol]

2. 3-hydroxycinnamic acid transport via proton symport, reversible
   3-hydroxycinnamic acid [extracellular space] + H+ [extracellular space] <-> 3-hydroxycinnamic acid [cytosol] + H+ [cytosol]

3. 3-(3-hydroxyphenyl)propionate transport via proton symport, reversible
   3-(3-hydroxy-phenyl)propionate [extracellular space] + H+ [extracellular space] <-> 3-(3-hydroxy-phenyl)propionate [cytosol] + H+ [cytosol]